Organism: Liberibacter crescens BT-1. Proteins placed by automatic annotation (unreviewed entries).

Sub-pathway: UDP-N-acetyl-alpha-D-glucosamine from N-acetyl-alpha-D-glucosamine 1-phosphate
Step 1 of 1: UDP-N-acetylglucosamine diphosphorylase (EC 2.7.7.23); glucosamine-1-phosphate N-acetyltransferase (EC 2.3.1.157). Genes: glmU (B488_06880, L0EV11)
  N-acetyl-alpha-D-glucosamine 1-phosphate + UTP + H(+) = UDP-N-acetyl-alpha-D-glucosamine + diphosphate [RHEA:13509]
  alpha-D-glucosamine 1-phosphate + acetyl-CoA = N-acetyl-alpha-D-glucosamine 1-phosphate + CoA + H(+) [RHEA:13725]

Pathway: UDP-N-acetyl-alpha-D-glucosamine biosynthesis (nucleotide-sugar biosynthesis) in Liberibacter crescens BT-1.
